L-threonine degradation via oxydo-reductase pathway in Branchiibius hedensis

Class: Amino-acid degradation. Proteins placed by automatic annotation (unreviewed entries).

Sub-pathway: glycine from L-threonine
Step 1 of 2: L-threonine 3-dehydrogenase (EC 1.1.1.103). Genes: tdh (SAMN04489750_0659, A0A2Y9BT39)
  L-threonine + NAD(+) = (2S)-2-amino-3-oxobutanoate + NADH + H(+) [RHEA:13161]
Step 2 of 2: glycine C-acetyltransferase (EC 2.3.1.29). Genes: kbl (SAMN04489750_0658, A0A2Y8ZLR3)
  glycine + acetyl-CoA = (2S)-2-amino-3-oxobutanoate + CoA [RHEA:20736]
